A KEGG organism pathway
Organism: Deinococcus superficialis VB343 (Prokaryotes > Bacteria > Deinococcota > Deinococcales)
Derived from the reference map by orthology, which does not show that the pathway is active here.
Only part of this genome's gene assignments is listed here.

## Genes
- ung (ACINK0_02490): uracil-DNA glycosylase [K03648; EC 3.2.2.27]

This pathway is Base excision repair - Deinococcus superficialis VB343.
KEGG pathway dsj03410
Class: Genetic Information Processing > Replication and repair

Base excision repair (BER) is the predominant DNA damage repair pathway for the processing of small base lesions, derived from oxidation and alkylation damages. BER is normally defined as DNA repair initiated by lesion-specific DNA glycosylases and completed by either of the two sub-pathways: short-patch BER where only one nucleotide is replaced and long-patch BER where 2-13 nucleotides are replaced. Each sub-pathway of BER relies on the formation of protein complexes that assemble at the site of the DNA lesion and facilitate repair in a coordinated fashion. This process of complex formation appears to provide an increase in specificity and efficiency to the BER pathway, thereby facilitating the maintenance of genome integrity by preventing the accumulation of highly toxic repair intermediates.
